# Arginine biosynthesis - Thermobaculum terrenum
KEGG pathway ttr00220
Organism: Thermobaculum terrenum (Prokaryotes > Bacteria > Chloroflexota > Thermobaculum)
Derived from the reference map by orthology, which does not show that the pathway is active here.
Class: Metabolism > Amino acid metabolism

[Ornithine biosynthesis, mediated by LysW, glutamate => ornithine (module M00763, partly present)]
1. L-Glutamate => LysW-L-glutamate. Reaction R10929. No gene is listed for this step.
2. LysW-L-glutamate => LysW-L-glutamyl 5-phosphate. LysW-L-glutamate + ATP <=> LysW-L-glutamyl 5-phosphate + ADP (R10930, EC 2.7.2.19). Catalysed by [amino group carrier protein]-L-2-aminoadipate/L-glutamate 6-kinase: Tter_0320.
3. LysW-L-glutamyl 5-phosphate => LysW-L-glutamate 5-semialdehyde. LysW-L-glutamyl 5-phosphate + NADPH + H+ <=> LysW-L-glutamate 5-semialdehyde + NADP+ + Orthophosphate (R10931, EC 1.2.1.106). Catalysed by [amino group carrier protein]-6-phospho-L-2-aminoadipate/5-phospho-L-glutamate reductase: Tter_0319.
4. LysW-L-glutamate 5-semialdehyde => LysW-L-ornithine. LysW-L-glutamate 5-semialdehyde + L-Glutamate <=> LysW-L-ornithine + 2-Oxoglutarate (R10932, EC 2.6.1.-). Catalysed by [amino-group carrier protein]-gamma-(L-lysyl/L-ornithyl)-L-glutamate aminotransferase: Tter_0321.
5. LysW-L-ornithine => L-Ornithine. LysW-L-ornithine + H2O <=> L-Ornithine + alpha-Aminoadipate carrier protein LysW (R10933, EC 3.5.1.132). Catalysed by [amino group carrier protein]-lysine/ornithine hydrolase: Tter_0317.

[Ornithine-ammonia cycle (module M00978, partly present)]
1. Ammonia => L-Glutamine. ATP + L-Glutamate + Ammonia <=> ADP + Orthophosphate + L-Glutamine (R00253, EC 6.3.1.2). Catalysed by glutamine synthetase: Tter_1389, Tter_1390.
2. L-Glutamine => Carbamoyl phosphate. 2 ATP + L-Glutamine + HCO3- + H2O <=> 2 ADP + Orthophosphate + L-Glutamate + Carbamoyl phosphate (R00575, EC 6.3.5.5). Catalysed by carbamoyl-phosphate synthase large subunit: Tter_1370; carbamoyl-phosphate synthase small subunit: Tter_1371.
3. Carbamoyl phosphate => L-Citrulline. Reaction R01398. No gene is listed for this step.
4. L-Citrulline => N-(L-Arginino)succinate. ATP + L-Citrulline + L-Aspartate <=> AMP + Diphosphate + N-(L-Arginino)succinate (R01954, EC 6.3.4.5). Catalysed by argininosuccinate synthase: Tter_0313, Tter_0324.
5. N-(L-Arginino)succinate => L-Arginine. N-(L-Arginino)succinate <=> Fumarate + L-Arginine (R01086, EC 4.3.2.1). Catalysed by argininosuccinate lyase: Tter_0314.
6. L-Arginine => CO2 + Ammonia. Reaction R13308. No gene is listed for this step.

[Further reactions]
- L-Glutamate <=> Ammonia. L-Glutamate + NAD+ + H2O <=> 2-Oxoglutarate + Ammonia + NADH + H+ (R00243, EC 1.4.1.3). Catalysed by glutamate dehydrogenase (NAD(P)+): Tter_0805.
- L-Glutamate <=> Ammonia. L-Glutamate + NADP+ + H2O <=> 2-Oxoglutarate + Ammonia + NADPH + H+ (R00248, EC 1.4.1.3). Catalysed by glutamate dehydrogenase (NAD(P)+): Tter_0805.
- L-Arginine <=> L-Citrulline. L-Arginine + H2O <=> L-Citrulline + Ammonia (R00552, EC 3.5.3.6). Catalysed by arginine deiminase: Tter_0439, Tter_0565.
- L-Glutamine => Ammonia. L-Glutamine + H2O <=> L-Glutamate + Ammonia (R00256, EC 3.5.1.2, 6.3.5.5). Catalysed by carbamoyl-phosphate synthase large subunit: Tter_1370; carbamoyl-phosphate synthase small subunit: Tter_1371; phosphoribosylformylglycinamidine synthase subunit PurQ / glutaminase: Tter_1014.
- 2-Oxoglutarate => L-Glutamate. L-Aspartate + 2-Oxoglutarate <=> Oxaloacetate + L-Glutamate (R00355, EC 2.6.1.1). Catalysed by aspartate aminotransferase: Tter_0256.

[Other genes on the map]
- Tter_0315: lysine biosynthesis protein LysW [K05826]
